Organism: Photorhabdus luminescens. Proteins placed by automatic annotation (unreviewed entries).

Sub-pathway: D-ribose 5-phosphate from D-ribulose 5-phosphate (non-oxidative stage)
Step 1 of 1: ribose-5-phosphate isomerase (EC 5.3.1.6). Genes: rpiA (SAMN02982990_00694, A0A1G5Q004)
  aldehydo-D-ribose 5-phosphate = D-ribulose 5-phosphate [RHEA:14657]

Sub-pathway: D-glyceraldehyde 3-phosphate and beta-D-fructose 6-phosphate from D-ribose 5-phosphate and D-xylulose 5-phosphate (non-oxidative stage)
Step 2 of 3: transaldolase (EC 2.2.1.2). Genes: tal (SAMN02982990_02567, A0A1G5QXA1)
  D-sedoheptulose 7-phosphate + D-glyceraldehyde 3-phosphate = D-erythrose 4-phosphate + beta-D-fructose 6-phosphate [RHEA:17053]

Sub-pathway: D-ribulose 5-phosphate from D-glucose 6-phosphate (oxidative stage)
Step 1 of 3: glucose-6-phosphate dehydrogenase (NADP(+)) (EC 1.1.1.49); glucose-6-phosphate dehydrogenase [NAD(P)(+)] (EC 1.1.1.363). Genes: zwf (SAMN02982990_00349, A0A1G5PSQ1)
  D-glucose 6-phosphate + NADP(+) = 6-phospho-D-glucono-1,5-lactone + NADPH + H(+) [RHEA:15841]
Step 2 of 3: 6-phosphogluconolactonase (EC 3.1.1.31). Genes: pgl (SAMN02982990_02925, A0A1G5R2X8)
  6-phospho-D-glucono-1,5-lactone + H2O = 6-phospho-D-gluconate + H(+) [RHEA:12556]
Step 3 of 3: phosphogluconate dehydrogenase (NADP(+)-dependent, decarboxylating) (EC 1.1.1.44). Genes: SAMN02982990_02655 (A0A1G5QYV4)
  6-phospho-D-gluconate + NADP(+) = D-ribulose 5-phosphate + CO2 + NADPH [RHEA:10116]

Pathway: pentose phosphate pathway (carbohydrate degradation) in Photorhabdus luminescens.
